Beta-alanine biosynthesis I

Organism: Brassica oleracea
Source: Plant Reactome R-BOL-1119567; GO: beta-alanine biosynthetic process (GO:0019483)

Inferred computationally, by protein orthology, from the curated rice pathway; names of forms and residue numbers follow that pathway's proteins.

Parent pathway: Amino acid biosynthesis

Steps, following the curated links (steps without a link are placed after those that make their inputs):

Step 1. Conversion of spermidine to spermine
SPM + H2O2 + 3-aminopropionaldehyde => O2 + SPN + H2O
Compartment: cytosol
Enzyme or catalyst: Homologues of PAO1 [plasma membrane], spermine oxidase activity (EC 1.5.3.16)
Where:
  SPM = spermidine(3+)
  3-aminopropionaldehyde = 3-aminopropanal
  SPN = spermine(4+)
  Homologues of PAO1 = any of LOC106316405, LOC106302185, LOC106317884

Step 2. Conversion of spermine to spermidine
SPN + O2 + H2O => SPM + H2O2 + 3-aminopropionaldehyde
Compartment: cytosol
Enzyme or catalyst: LOC106336146 [plasma membrane], spermine oxidase activity (EC 1.5.3.16)

Step 3. Conversion of spermidine to 1,3-diaminopropane
H2O + hydrogen acceptor + SPM => hydrogen donor + 4-aminobutanal + 1,3-diaminopropane
Compartment: cytosol
Enzyme or catalyst: LOC106336146 [plasma membrane], obsolete spermidine oxidase (propane-1,3-diamine-forming) activity (EC 1.5.3.14)
Where:
  1,3-diaminopropane = trimethylenediamine
Followed by: step 4

Step 4. Conversion of 1,3-diaminopropane to 3-aminopropionaldehyde
1,3-diaminopropane + H2O + O2 => 3-aminopropionaldehyde + NH3 + H2O2
Compartment: cytosol
Enzyme or catalyst: Amine oxidase, primary methylamine oxidase activity (EC 1.4.3.21)
Where:
  Amine oxidase = any of LOC106302675, Homologues of Amine oxidase
  Homologues of Amine oxidase = any of LOC106336768, Bo3g036050
Followed by: step 5

Step 5. Conversion of 3-aminopropionaldehyde to beta-alanine
3-aminopropionaldehyde + NAD(P)+ + H2O => b-Ala + NAD(P)H
Compartment: cytosol
Enzyme or catalyst: Aldehyde dehydrogenase, aldehyde dehydrogenase (NAD+) activity (EC 1.2.1.3)
Where:
  NAD(P)+ = any of NAD+, NADP+
  b-Ala = beta-alanine zwitterion
  NAD(P)H = any of NADH, NADPH
  Aldehyde dehydrogenase = any of LOC106336455, Homologues of Aldehyde dehydrogenase
  Homologues of Aldehyde dehydrogenase = any of LOC106323744, LOC106331291, LOC106301303

Members (11): Bo3g036050, LOC106301303, LOC106302185, LOC106302675, LOC106316405, LOC106317884, LOC106323744, LOC106331291, LOC106336146, LOC106336455, LOC106336768